A KEGG organism pathway
Organism: Anneissia japonica (feather star) (Eukaryotes > Animals > other Deuterostomes > Echinoderms)
Derived from the reference map by orthology, which does not show that the pathway is active here.

Interactions and regulation (reference wiring, genes placed by orthology)
Key: -> activation, -| inhibition, => induced expression, =| repressed expression, --- binding, -+- dissociation, ..> indirect effect, -/- lost interaction, ... state change.
117112400 [RAD50] --- 117103741 [MRE11]
117117307 [SYCP3] -| 117116291 [BRCA2]
117116291 [BRCA2] --- 117108101 [SHFM1]

Genes
117124279: single-stranded DNA-binding protein, mitochondrial-like [K03111]
117112400: DNA repair protein RAD50-like [K10866; EC 3.6.-.-]
117103741: double-strand break repair protein MRE11-like isoform X1 [K10865]
117104406: BRISC and BRCA1-A complex member 2-like [K12173]
117120165: lys-63-specific deubiquitinase BRCC36-like isoform X1 [K11864; EC 3.4.19.-]
117123118: lys-63-specific deubiquitinase BRCC36-like [K11864; EC 3.4.19.-]
117116291: breast cancer type 2 susceptibility protein homolog isoform X1 [K08775]
117108101: 26S proteasome complex subunit SEM1-like [K10881]
117117307: synaptonemal complex protein 3-like [K19528]
117124582: replication protein A 70 kDa DNA-binding subunit-like [K07466]
117123955: DNA repair protein RAD51 homolog B-like [K04482]
117105846: DNA repair protein RAD51 homolog 2-like isoform X1 [K10869]
117110041: DNA repair protein RAD51 homolog 3-like [K10870]
117116467: DNA repair protein RAD51 homolog 4-like isoform X1 [K10871]
117100819: DNA repair protein XRCC3-like isoform X1 [K10880]
117106330: DNA repair and recombination protein RAD54-like [K10875; EC 5.6.2.-]
117122988: DNA repair and recombination protein RAD54B-like [K10877; EC 5.6.2.-]
117122104: DNA polymerase delta catalytic subunit-like [K02327; EC 2.7.7.7]
117100065: DNA polymerase delta subunit 2-like [K02328]
117118490: DNA polymerase delta subunit 2-like [K02328]
117113559: DNA topoisomerase 3-beta-1-like [K03165; EC 5.6.2.1]
117100615: DNA topoisomerase 3-alpha-like [K03165; EC 5.6.2.1]

The pathway described above: Homologous recombination - Anneissia japonica (feather star)
KEGG pathway ajc03440
Class: Genetic Information Processing > Replication and repair

Homologous recombination (HR) is essential for the accurate repair of DNA double-strand breaks (DSBs), potentially lethal lesions. HR takes place in the late S-G2 phase of the cell cycle and involves the generation of a single-stranded region of DNA, followed by strand invasion, formation of a Holliday junction, DNA synthesis using the intact strand as a template, branch migration and resolution. It is investigated that RecA/Rad51 family proteins play a central role. The breast cancer susceptibility protein Brca2 and the RecQ helicase BLM (Bloom syndrome mutated) are tumor suppressors that maintain genome integrity, at least in part, through HR.
